L-arginine biosynthesis in Eremothecium gossypii ATCC 10895

Class: Amino-acid biosynthesis. Proteins placed by automatic annotation (unreviewed entries).

Sub-pathway: L-arginine from L-ornithine and carbamoyl phosphate
Step 3 of 3: argininosuccinate lyase (EC 4.3.2.1). Genes: AGOS_AEL019W (Q757L9)
  2-(N(omega)-L-arginino)succinate = fumarate + L-arginine [RHEA:24020]

Not placed at a step:
Other members. Genes: AGOS_AER230C (Q756M4), AGOS_ADL062W (Q75AI9)
